# Amino acid metabolism > biosynthesis > glutamate family > histidine > imidazoleglycerol-phosphate dehydratase

Organism: Physcomitrium patens
Source: MapMan bin assignment (PLAZA 5.0)

Genes assigned to this bin (1):
- LOC112290785 (uncharacterized LOC112290785)

Identifier: 4.1.1.2.6
Parent bin: Amino acid metabolism > biosynthesis > glutamate family > histidine
